Pathway: Virion - Human immunodeficiency virus - Geotrypetes seraphini (Gaboon caecilian)
KEGG pathway gsh03260
Organism: Geotrypetes seraphini (Gaboon caecilian) (Eukaryotes > Animals > Amphibians > Gymnophiona)
The steps and any description are KEGG's general ones. This genome's genes are matched to them by orthology.
Class: Genetic Information Processing > Information processing in viruses

[Genes]
  117353907: C-C chemokine receptor type 5-like [K04180]
  117361035: C-X-C chemokine receptor type 4-B-like [K04189]
  117361640: C-X-C chemokine receptor type 4-B-like isoform X1 [K04189]
  CD4 (117350309): T-cell surface glycoprotein CD4-like [K06454]
  117358200: low affinity immunoglobulin epsilon Fc receptor-like isoform X1 [K06563]
